Organism: Myroides odoratus. Proteins placed by automatic annotation (unreviewed entries).

Sub-pathway: protein N(6)-(lipoyl)lysine from octanoyl-[acyl-carrier-protein]
Step 1 of 2: lipoyl(octanoyl) transferase (EC 2.3.1.181). Genes: lipB (NCTC11179_02409, A0A378U189)
  octanoyl-[ACP] + L-lysyl-[protein] = N(6)-octanoyl-L-lysyl-[protein] + holo-[ACP] + H(+) [RHEA:17665]
Step 2 of 2: lipoyl synthase (EC 2.8.1.8). Genes: lipA (NCTC11179_03642, A0A378RX09)
  [[Fe-S] cluster scaffold protein carrying a second [4Fe-4S](2+) cluster] + N(6)-octanoyl-L-lysyl-[protein] + 2 oxidized [2Fe-2S]-[ferredoxin] + 2 S-adenosyl-L-methionine + 4 H(+) = [[Fe-S] cluster scaffold protein] + N(6)-[(R)-dihydrolipoyl]-L-lysyl-[protein] + 4 Fe(3+) + 2 hydrogen sulfide + 2 5'-deoxyadenosine + 2 L-methionine + 2 reduced [2Fe-2S]-[ferredoxin] [RHEA:16585]

Pathway: protein lipoylation via endogenous pathway (protein modification) in Myroides odoratus.
